One subsystem of EMBL GEMs Proteocatella sphenisci DSM 23131, a genome-scale metabolic model of Proteocatella sphenisci DSM 23131: 66 reactions and 2 genes.
The model file names no subsystems; reactions are grouped by the subsystem or pathway that their identifiers have in BiGG, VMH, KEGG or MetaCyc, so a group may be only a fragment of its pathway.

- Meso-2,6-Diaminoheptanedioate [extracellular space] <=> Meso-2,6-Diaminoheptanedioate [periplasm]. Meso-2,6-Diaminoheptanedioate transport via diffusion (extracellular to periplasm), no gene assigned.
- 3 Hydroxyphenylacetic acid [extracellular space] <=> 3 Hydroxyphenylacetic acid [periplasm]. 3 hydroxyphenylacetic acid transport via diffusion extracellular to periplasm, encoded by WP_028828471.1.
- 5-Dehydro-D-gluconate [extracellular space] <=> 5-Dehydro-D-gluconate [periplasm]. 5-Dehydro-D-gluconate transport via diffusion (extracellular to periplasm), no gene assigned.
- Acetoacetate [extracellular space] <=> Acetoacetate [periplasm]. Acetoacetate transport via diffusion (extracellular to periplasm), no gene assigned.
- Acetate [extracellular space] <=> Acetate [periplasm]. Acetate transport via diffusion (extracellular to periplasm), encoded by WP_028829216.1.
- L-Alanine [extracellular space] <=> L-Alanine [periplasm]. L-alanine transport via diffusion (extracellular to periplasm), no gene assigned.
- Arsenite [extracellular space] <=> Arsenite [periplasm]. Arsenite transport via diffusion (extracellular to periplasm), no gene assigned.
- Butyrate (n-C4:0) [extracellular space] <=> Butyrate (n-C4:0) [periplasm]. Butyrate transport via diffusion (extracellular to periplasm), encoded by WP_028829216.1.
- Calcium [extracellular space] <=> Calcium [periplasm]. Calcium (Ca+2) transport via diffusion (extracellular to periplasm) (EC 3.6.3.8), encoded by WP_028829216.1.
- Cadmium [extracellular space] <=> Cadmium [periplasm]. Cadmium (Cd+2) transport via diffusion (extracellular to periplasm), encoded by WP_028829216.1.
- N,N'-diacetylchitobiose [extracellular space] <=> N,N'-diacetylchitobiose [periplasm]. Chitobiose transport via diffusion (extracellular to periplasm), no gene assigned.
- Cellobiose [extracellular space] <=> Cellobiose [periplasm]. Cellobiose transport transport via diffusion extracellular to periplasm, encoded by WP_028828471.1.
- Cellobiose [periplasm] => Cellobiose [cytosol]. Cellobiose transport via permease, no gene assigned.
- Chloride [extracellular space] <=> Chloride [periplasm]. Chloride (Cl-1) transport via diffusion (extracellular to periplasm), encoded by WP_028829216.1.
- CO2 [extracellular space] <=> CO2 [periplasm]. CO2 transport via diffusion (extracellular to periplasm), encoded by WP_028829216.1.
- Co2+ [extracellular space] <=> Co2+ [periplasm]. Cobalt (Co+2) transport via diffusion (extracellular to periplasm), encoded by WP_028829216.1.
- Cu2+ [extracellular space] <=> Cu2+ [periplasm]. Copper (Cu+2) transport via diffusion (extracellular to periplasm), encoded by WP_028829216.1.
- Cu+ [extracellular space] <=> Cu+ [periplasm]. Copper (Cu+1) transport via diffusion (extracellular to periplasm), encoded by WP_028829216.1.
- L-Cysteine [extracellular space] <=> L-Cysteine [periplasm]. L-cysteine transport via diffusion (extracellular to periplasm), no gene assigned.
- D Arabinose [extracellular space] <=> D Arabinose [periplasm]. D-arabinose transport via diffusion (extracellular to periplasm), encoded by WP_028828471.1.
- Ethanol [extracellular space] <=> Ethanol [periplasm]. Ethanol transport via diffusion (extracellular to periplasm), encoded by WP_028829216.1.
- Formaldehyde [extracellular space] <=> Formaldehyde [periplasm]. Formaldehyde transport via diffusion (extracellular to periplasm), no gene assigned.
- Fe2+ [extracellular space] <=> Fe2+ [periplasm]. Iron (II) transport via diffusion (extracellular to periplasm), encoded by WP_028829216.1.
- Fe3+ [extracellular space] <=> Fe3+ [periplasm]. Iron (III) transport via diffusion (extracellular to periplasm), encoded by WP_028829216.1.
- Formate [extracellular space] <=> Formate [periplasm]. Formate transport via diffusion (extracellular to periplasm), encoded by WP_028829216.1.
- Glycerophosphoglycerol [extracellular space] <=> Glycerophosphoglycerol [periplasm]. Glycerophoglycerol transport via diffusion (extracellular to periplasm), no gene assigned.
- D-Galactose [extracellular space] <=> D-Galactose [periplasm]. D-galactose transport via diffusion (extracellular to periplasm), no gene assigned.
- D-Gluconate [extracellular space] <=> D-Gluconate [periplasm]. D-gluconate transport via diffusion (extracellular to periplasm), no gene assigned.
- D-Glucose [extracellular space] <=> D-Glucose [periplasm]. Glucose transport via diffusion (extracellular to periplasm), no gene assigned.
- D-Glucuronate [extracellular space] <=> D-Glucuronate [periplasm]. D-glucuronat transport via diffusion (extracellular to periplasm), encoded by WP_028829216.1.
- Glycerol 3-phosphate [extracellular space] <=> Glycerol 3-phosphate [periplasm]. Glycerol-3-phosphate transport via diffusion (extracellular to periplasm), no gene assigned.
- Glycerol [extracellular space] <=> Glycerol [periplasm]. Glycerol transport via diffusion (extracellular to periplasm), encoded by WP_028829216.1.
- Glycine [extracellular space] <=> Glycine [periplasm]. Glycine transport via diffusion (extracellular to periplasm), no gene assigned.
- H2O [extracellular space] <=> H2O [periplasm]. H2O transport via diffusion (extracellular to periplasm), encoded by WP_028829216.1 (can also be spontaneous).
- H2 [extracellular space] <=> H2 [periplasm]. Hydrogen transport via diffusion (extracellular to periplasm), encoded by WP_028829216.1.
- H+ [extracellular space] <=> H+ [periplasm]. Proton transport via diffusion (extracellular to periplasm), encoded by WP_028829216.1.
- Hexanoate (n-C6:0) [extracellular space] <=> Hexanoate (n-C6:0) [periplasm]. Hexanoate transport via diffusion (extracellular to periplasm), no gene assigned.
- Hypoxanthine [extracellular space] <=> Hypoxanthine [periplasm]. Hypoxanthine transport via diffusion (extracellular to periplasm), encoded by WP_028829216.1.
- L-Idonate [extracellular space] <=> L-Idonate [periplasm]. L-idonate transport via diffusion (extracellular to periplasm), no gene assigned.
- L-Isoleucine [extracellular space] <=> L-Isoleucine [periplasm]. L-isoleucine transport via diffusion (extracellular to periplasm), encoded by WP_028829216.1.
- Potassium [extracellular space] <=> Potassium [periplasm]. Potassium transport via diffusion (extracellular to periplasm), encoded by WP_028829216.1.
- L-alanine-L-glutamate [extracellular space] <=> L-alanine-L-glutamate [periplasm]. L-alanyl-L-glutamate transport via diffusion (extracellular to periplasm), no gene assigned.
- L-Leucine [extracellular space] <=> L-Leucine [periplasm]. L-leucine transport via diffusion (extracellular to periplasm), encoded by WP_028829216.1.
- Melibiose [extracellular space] <=> Melibiose [periplasm]. Melibiose transport via diffusion (extracellular to periplasm), no gene assigned.
- Methanol [extracellular space] <=> Methanol [periplasm]. Methanol transport via diffusion (extracellular to periplasm), encoded by WP_028829216.1.
- Magnesium [extracellular space] <=> Magnesium [periplasm]. Magnesium (Mg+2) transport via diffusion (extracellular to periplasm), encoded by WP_028829216.1.
- Mn2+ [extracellular space] <=> Mn2+ [periplasm]. Manganese (Mn+2) transport via diffusion (extracellular to periplasm), encoded by WP_028829216.1.
- Methanesulfonate [extracellular space] <=> Methanesulfonate [periplasm]. Methanesulfonate transport via diffusion (extracellular to periplasm), encoded by WP_028829216.1.
- Nitrous oxide [extracellular space] <=> Nitrous oxide [periplasm]. Nitrious oxide transport via diffusion (extracellular to periplasm), no gene assigned.
- Sodium [extracellular space] <=> Sodium [periplasm]. Sodium transport via diffusion (extracellular to periplasm), encoded by WP_028829216.1.
- Ammonium [extracellular space] <=> Ammonium [periplasm]. Ammonia transport via diffusion (extracellular to periplasm), encoded by WP_028829216.1 (can also be spontaneous).
- Nickel [extracellular space] <=> Nickel [periplasm]. Nickel transport via diffusion (extracellular to periplasm), encoded by WP_028829216.1.
- Nitrite [extracellular space] <=> Nitrite [periplasm]. Nitrite transport via diffusion (extracellular to periplasm), encoded by WP_028829216.1.
- Nitrate [extracellular space] <=> Nitrate [periplasm]. Nitrate transport via diffusion (extracellular to periplasm), encoded by WP_028829216.1.
- Phosphate [extracellular space] <=> Phosphate [periplasm]. Phosphate transport via diffusion (extracellular to periplasm), encoded by WP_028829216.1.
- Propanal [extracellular space] <=> Propanal [periplasm]. Propanal transport via diffusion (extracellular to periplasm), no gene assigned.
- Propionate (n-C3:0) [extracellular space] <=> Propionate (n-C3:0) [periplasm]. Propionate transport via diffusion, encoded by WP_028829216.1.
- Pyruvate [extracellular space] <=> Pyruvate [periplasm]. Pyruvate transport via diffusion (extracellular to periplasm), encoded by WP_028829216.1.
- Raffinose [extracellular space] <=> Raffinose [periplasm]. Raffinose transport transport via diffusion extracellular to periplasm, encoded by WP_028828471.1.
- D-Ribose [extracellular space] <=> D-Ribose [periplasm]. Ribose transport via diffusion (extracellular to periplasm), no gene assigned.
- L-Serine [extracellular space] <=> L-Serine [periplasm]. L-serine transport via diffusion (extracellular to periplasm), no gene assigned.
- Sulfate [extracellular space] <=> Sulfate [periplasm]. Sulfate transport via diffusion (extracellular to periplasm), encoded by WP_028829216.1.
- Taurine [extracellular space] <=> Taurine [periplasm]. Taurine transport via diffusion (extracellular to periplasm), encoded by WP_028829216.1.
- Uracil [extracellular space] <=> Uracil [periplasm]. Uracil transport via diffusion (extracellular to periplasm), no gene assigned.
- L-Valine [extracellular space] <=> L-Valine [periplasm]. L-valine transport via diffusion (extracellular to periplasm), encoded by WP_028829216.1.
- Zinc [extracellular space] <=> Zinc [periplasm]. Zinc (Zn+2) transport via diffusion (extracellular to periplasm), encoded by WP_028829216.1.

Subsystem: Transport, Outer Membrane Porin